Phosphatidylinositol signaling pathway in Vanessa tameamea

Class: Signal transduction. Proteins placed by automatic annotation (unreviewed entries).

Other members. Genes: LOC113404180 (A0A8B8IW35)
